A KEGG organism pathway
Organism: Fulvivirga maritima (Prokaryotes > Bacteria > Bacteroidota > Fulvivirga)
Projected from a reference pathway through KEGG orthologs, so not all of it need apply to this organism.

[Genes]
* nth (LVD15_08400): endonuclease III [K10773; EC 3.2.2.-, 4.2.99.18]
* ung (LVD15_24680): uracil-DNA glycosylase [K03648; EC 3.2.2.27]
* mutY (LVD15_08430): A/G-specific adenine glycosylase [K03575; EC 3.2.2.31]
* LVD15_23865: DNA-3-methyladenine glycosylase [K03652; EC 3.2.2.21]
* LVD15_07050: DNA-formamidopyrimidine glycosylase [K10563; EC 3.2.2.23, 4.2.99.18]
* LVD15_03360: DNA-3-methyladenine glycosylase I [K01246; EC 3.2.2.20]
* LVD15_22900: mismatch-specific DNA-glycosylase [K03649; EC 3.2.2.28]
* LVD15_13290: exodeoxyribonuclease III [K01142; EC 3.1.11.2]
* polA (LVD15_06580): DNA polymerase I [K02335; EC 2.7.7.7]
* recJ (LVD15_08485): single-stranded-DNA-specific exonuclease RecJ [K07462; EC 3.1.-.-]
* ligA (LVD15_20225): NAD-dependent DNA ligase LigA [K01972; EC 6.5.1.2]

The pathway described above: Base excision repair - Fulvivirga maritima
KEGG pathway fmm03410
Class: Genetic Information Processing > Replication and repair
